IMP biosynthesis via de novo pathway in Mesonia algae

Class: Purine metabolism. Proteins placed by automatic annotation (unreviewed entries).

Sub-pathway: IMP from 5-formamido-1-(5-phospho-D-ribosyl)imidazole-4-carboxamide
Step 1 of 1: IMP cyclohydrolase (EC 3.5.4.10); phosphoribosylaminoimidazolecarboxamide formyltransferase (EC 2.1.2.3). Genes: purH (LX95_02007, A0A2W7I2Z4)
  IMP + H2O = 5-formamido-1-(5-phospho-D-ribosyl)imidazole-4-carboxamide [RHEA:18445]
  (6R)-10-formyltetrahydrofolate + 5-amino-1-(5-phospho-beta-D-ribosyl)imidazole-4-carboxamide = 5-formamido-1-(5-phospho-D-ribosyl)imidazole-4-carboxamide + (6S)-5,6,7,8-tetrahydrofolate [RHEA:22192]

Sub-pathway: N(1)-(5-phospho-D-ribosyl)glycinamide from 5-phospho-alpha-D-ribose 1-diphosphate
Step 2 of 2: phosphoribosylamine--glycine ligase (EC 6.3.4.13). Genes: purD (LX95_00556, A0A2W7IF09)
  5-phospho-beta-D-ribosylamine + glycine + ATP = N(1)-(5-phospho-beta-D-ribosyl)glycinamide + ADP + phosphate + H(+) [RHEA:17453]

Sub-pathway: N(2)-formyl-N(1)-(5-phospho-D-ribosyl)glycinamide from N(1)-(5-phospho-D-ribosyl)glycinamide (10-formyl THF route)
Step 1 of 1: phosphoribosylglycinamide formyltransferase 1 (EC 2.1.2.2). Genes: purN (LX95_00366, A0A2W7IX08)
  N(1)-(5-phospho-beta-D-ribosyl)glycinamide + (6R)-10-formyltetrahydrofolate = N(2)-formyl-N(1)-(5-phospho-beta-D-ribosyl)glycinamide + (6S)-5,6,7,8-tetrahydrofolate + H(+) [RHEA:15053]

Sub-pathway: 5-amino-1-(5-phospho-D-ribosyl)imidazole from N(2)-formyl-N(1)-(5-phospho-D-ribosyl)glycinamide
Step 1 of 2: phosphoribosylformylglycinamidine synthase (EC 6.3.5.3). Genes: purL (LX95_01878, A0A2W7I249)
  N(2)-formyl-N(1)-(5-phospho-beta-D-ribosyl)glycinamide + L-glutamine + ATP + H2O = 2-formamido-N(1)-(5-O-phospho-beta-D-ribosyl)acetamidine + L-glutamate + ADP + phosphate + H(+) [RHEA:17129]
Step 2 of 2: phosphoribosylformylglycinamidine cyclo-ligase (EC 6.3.3.1). Genes: LX95_01984 (A0A2W7I2E6)
  2-formamido-N(1)-(5-O-phospho-beta-D-ribosyl)acetamidine + ATP = 5-amino-1-(5-phospho-beta-D-ribosyl)imidazole + ADP + phosphate + H(+) [RHEA:23032]

Sub-pathway: 5-amino-1-(5-phospho-D-ribosyl)imidazole-4-carboxylate from 5-amino-1-(5-phospho-D-ribosyl)imidazole (N5-CAIR route)
Step 1 of 2: 5-(carboxyamino)imidazole ribonucleotide synthase (EC 6.3.4.18). Genes: purK (LX95_02651, A0A2W7HXI3)
  5-amino-1-(5-phospho-beta-D-ribosyl)imidazole + hydrogencarbonate + ATP = 5-carboxyamino-1-(5-phospho-D-ribosyl)imidazole + ADP + phosphate + 2 H(+) [RHEA:19317]
Step 2 of 2: 5-(carboxyamino)imidazole ribonucleotide mutase (EC 5.4.99.18). Genes: purE (LX95_02652, A0A2W7JT41)
  5-carboxyamino-1-(5-phospho-D-ribosyl)imidazole + H(+) = 5-amino-1-(5-phospho-D-ribosyl)imidazole-4-carboxylate [RHEA:13193]

Sub-pathway: 5-amino-1-(5-phospho-D-ribosyl)imidazole-4-carboxamide from 5-amino-1-(5-phospho-D-ribosyl)imidazole-4-carboxylate
Step 1 of 2: phosphoribosylaminoimidazolesuccinocarboxamide synthase (EC 6.3.2.6). Genes: purC (LX95_02553, A0A2W7HY72)
  5-amino-1-(5-phospho-D-ribosyl)imidazole-4-carboxylate + L-aspartate + ATP = (2S)-2-[5-amino-1-(5-phospho-beta-D-ribosyl)imidazole-4-carboxamido]succinate + ADP + phosphate + 2 H(+) [RHEA:22628]
Step 2 of 2: adenylosuccinate lyase (EC 4.3.2.2). Genes: LX95_02341 (A0A2W7HZ29)
  N(6)-(1,2-dicarboxyethyl)-AMP = fumarate + AMP [RHEA:16853]
  (2S)-2-[5-amino-1-(5-phospho-beta-D-ribosyl)imidazole-4-carboxamido]succinate = 5-amino-1-(5-phospho-beta-D-ribosyl)imidazole-4-carboxamide + fumarate [RHEA:23920]
